Interleukin-18 signaling

Organism: Bos taurus
Source: Reactome R-BTA-9012546; GO: interleukin-18-mediated signaling pathway (GO:0035655)

Inferred computationally, by protein orthology, from the curated human pathway; names of forms and residue numbers follow that pathway's proteins.

PMID: 12792854, 10080100, 11790772, 10023777, 12034039, 10782049, 28352119, 12381835, 15323361, 19640592, 8999548, 9334240, 17336692, 20113500, 18613828, 17976312, 12096920, 7848516, 11145836, 8666798, 11714826, 17353157, 10655506, 16331327, 8999896, 15147340, 9490698, 9893178, 9121587, 11790541

Parent pathway: Interleukin-1 family signaling

Steps, following the curated links (steps without a link are placed after those that make their inputs):

Reaction 1: IL18BP binds IL18
Equation: G3MYN2 + IL18(37-193) → IL18BP:IL18
Compartment: extracellular region
Where:
  IL18BP:IL18 = complex of IL18(37-193), G3MYN2
PMID: 11790772, 10023777, 12034039, 10655506, 24115947, 11497494

Reaction 2: IL18 binds IL18R1
Equation: IL18(37-193) [extracellular region] + IL18R1 [plasma membrane] → IL18:IL18R1 [plasma membrane]
Activators (+): IL18(189-37) [extracellular region]
Inhibitors (-): IL18BP:IL18 [extracellular region]
Where:
  IL18:IL18R1 = complex of IL18(37-193), IL18R1
PMID: 9325300, 14528293
Leads to: step 3

Reaction 3: IL18:IL18R1 binds IL18RAP
Equation: IL18:IL18R1 + IL18RAP → IL18:IL18R1:IL18RAP
Compartment: plasma membrane
Inhibitors (-): IL18BP:IL37,IL37(?-218) [extracellular region]
Where:
  IL18:IL18R1:IL18RAP = complex of IL18:IL18R1, IL18RAP
  IL18BP:IL37,IL37(?-218) = complex of G3MYN2, IL37
PMID: 11466363, 9792649, 11123287

Members (5): G3MYN2, IL18, IL18R1, IL18RAP, IL37